Organism: Nocardia ninae NBRC 108245. Proteins placed by automatic annotation (unreviewed entries).

Sub-pathway: spermidine from putrescine
Step 1 of 1: spermidine synthase (EC 2.5.1.16). Genes: speE (NN4_50180, A0A511MIT5)
  S-adenosyl 3-(methylsulfanyl)propylamine + putrescine = S-methyl-5'-thioadenosine + spermidine + H(+) [RHEA:12721]

Pathway: spermidine biosynthesis (amine and polyamine biosynthesis) in Nocardia ninae NBRC 108245.
